Carbohydrate-active enzymes of one genome, by CAZy family (locus or protein name [GenBank protein]).
Glycoside Hydrolases (GH) in 56 proteins; GlycosylTransferases (GT) in 74 proteins; Polysaccharide Lyases (PL) in 1 proteins; Carbohydrate Esterases (CE) in 5 proteins; Carbohydrate-Binding Modules (CBM) in 9 proteins

GH1 (1): RV998_12505 [XEM17817.1]
GH2 (2): RV998_00525 [XEM20351.1]; RV998_17375 [XEM21207.1]
GH3 (1): RV998_02875 (NagZ) [XEM19241.1]
GH4 (3): RV998_17415 [XEM21215.1]; RV998_18730 [XEM21465.1]; RV998_17440 [XEM21220.1]
GH13 (4): RV998_24755 [XEM21115.1]; RV998_17780 [XEM21286.1]; RV998_07145 [XEM20377.1]; RV998_15190 [XEM18326.1]
GH16 (3): RV998_27265 (EglC) [XEM22858.1]; RV998_19800 (ExsH) [XEM21656.1]; RV998_19690 (ExoK) [XEM21635.1]
GH19 (1): RV998_25635 [XEM22601.1]
GH20 (1): RV998_20895 [XEM21867.1]
GH23 (4): RV998_16290 [XEM18539.1]; RV998_16315 [XEM18544.1]; RV998_02510 [XEM19170.1]; RV998_05250 [XEM19691.1]
GH24 (2): RV998_14985 [XEM18285.1]; RV998_21935 [XEM20602.1]
GH25 (3): RV998_06235 [XEM19877.1]; RV998_21635 [XEM20558.1]; RV998_16270 [XEM18535.1]
GH26 (1): RV998_23010 [XEM20776.1]
GH32 (2): RV998_25790 [XEM23030.1]; RV998_25750 [XEM22617.1]
GH33 (1): RV998_24520 [XEM21072.1]
GH42 (1): RV998_19630 [XEM21623.1]
GH43+CBM91 (1): RV998_00565 [XEM18810.1]
GH51 (1): RV998_19840 [XEM21664.1]
GH63 (1): RV998_19620 [XEM21621.1]
GH91 (1): RV998_25795 [XEM22624.1]
GH102 (1): RV998_10490 [XEM17441.1]
GH103 (4): RV998_10655 [XEM17473.1]; RV998_09335 [XEM17222.1]; RV998_16265 [XEM18534.1]; RV998_12915 [XEM17895.1]
GH127 (1): RV998_17530 [XEM21237.1]
GH144 (1): RV998_15830 [XEM18448.1]
GH148 (1): RV998_18545 [XEM21433.1]
GH154 (1): RV998_22635 [XEM20713.1]
GH172 (1): RV998_24110 [XEM20991.1]
GH176 (1): RV998_24670 [XEM21099.1]
GHnc (5): RV998_15660 [XEM18417.1]; RV998_00075 [XEM18718.1]; RV998_24040 [XEM20977.1]; RV998_28035 [XEM22999.1]; RV998_07250 [XEM20379.1]
GT1 (2): RV998_21180 [XEM20469.1]; RV998_21170 [XEM20467.1]
GT2 (20): RV998_22360 (fragment) [XEM20669.1]; RV998_19675 (ExoM) [XEM21632.1]; RV998_23335 [XEM20838.1]; RV998_22385 [XEM20673.1]; RV998_20600 [XEM21811.1]; RV998_00070 [XEM18717.1]; RV998_02470 [XEM20358.1]; RV998_20750 [XEM21840.1]; RV998_19715 (ExoW) [XEM21639.1]; RV998_19670 (ExoO) [XEM21631.1]; RV998_07175 [XEM20378.1]; RV998_28805 (NodC) [XEM22054.1]; RV998_23020 [XEM20778.1]; RV998_19725 (ExoU) [XEM21641.1]; RV998_05345 [XEM19709.1]; RV998_17975 [XEM21324.1]; RV998_20755 [XEM21841.1]; RV998_18540 [XEM21432.1]; RV998_22415 [XEM20679.1]; RV998_19680 (ExoA) [XEM21633.1]
GT2+GT4 (1): RV998_20565 [XEM21804.1]
GT4 (20): RV998_18530 [XEM21430.1]; RV998_20575 [XEM21806.1]; RV998_04390 [XEM19523.1]; RV998_20610 [XEM21813.1]; RV998_02460 [XEM19161.1]; RV998_24065 [XEM20982.1]; RV998_21235 [XEM20480.1]; RV998_02455 [XEM19160.1]; RV998_24665 [XEM21098.1]; RV998_02465 [XEM19162.1]; RV998_21175 [XEM20468.1]; RV998_04375 [XEM19520.1]; RV998_21330 [XEM20499.1]; RV998_20625 [XEM21816.1]; RV998_21285 [XEM20490.1]; RV998_21325 [XEM20498.1]; RV998_19965 [XEM21689.1]; RV998_22410 [XEM20678.1]; RV998_18505 [XEM21426.1]; RV998_21245 [XEM20482.1]
GT4+GT2 (1): RV998_22355 [XEM20668.1]
GT5 (2): RV998_12730 (GlgA) [XEM17861.1]; RV998_18125 (GlgA) [XEM21353.1]
GT8 (1): RV998_13230 [XEM17954.1]
GT19 (1): RV998_02970 (LpxB) [XEM19259.1]
GT20 (1): RV998_30675 (OtsA) [XEM22356.1]
GT28 (1): RV998_16375 (MurG) [XEM18555.1]
GT30 (1): RV998_06545 (WaaA) [XEM19938.1]
GT35 (1): RV998_12745 [XEM17863.1]
GT51 (7): RV998_21020 (PbpC) [XEM20437.1]; RV998_03875 [XEM19429.1]; RV998_26240 [XEM22691.1]; RV998_05515 [XEM19741.1]; RV998_25375 [XEM22558.1]; RV998_09615 [XEM17276.1]; RV998_10885 (MtgA) [XEM17518.1]
GT73 (1): RV998_22485 [XEM20689.1]
GT83 (2): RV998_22475 [XEM20687.1]; RV998_05350 [XEM19710.1]
GT84+GH189+GH94 (1): RV998_10810 (NdvB) [XEM17503.1]
GT107 (2): RV998_22055 [XEM20620.1]; RV998_22135 [XEM20636.1]
GT119 (1): RV998_16370 (FtsW) [XEM18554.1]
GTnc (6): RV998_19685 (ExoL) [XEM21634.1]; RV998_24070 [XEM20983.1]; RV998_20620 [XEM21815.1]; RV998_22365 [XEM20670.1]; RV998_22500 [XEM20692.1]; RV998_06390 [XEM19908.1]
PL1 (1): RV998_21300 [XEM20493.1]
CE4 (3): RV998_28800 (NodB) [XEM22053.1]; RV998_19280 (PuuE) [XEM21556.1]; RV998_21085 (PuuE) [XEM20450.1]
CE9 (1): RV998_09505 (NagA) [XEM17254.1]
CE11 (1): RV998_16420 (LpxC) [XEM18564.1]
CBM48+GH13 (4): RV998_18800 (TreZ) [XEM21479.1]; RV998_12740 (GlgB) [XEM20413.1]; RV998_12720 (GlgX) [XEM17859.1]; RV998_18805 (GlgX) [XEM21480.1]
CBM50 (3): RV998_10305 (LysM) [XEM17406.1]; RV998_04950 [XEM19631.1]; RV998_12945 [XEM17900.1]
CBM50+CBM50 (1): RV998_02820 [XEM19230.1]

Together, these records describe Sinorhizobium meliloti MAG283.